Responses to stimuli: biotic stimuli and stresses

Organism: Cynara cardunculus var. scolymus
Source: Plant Reactome R-CCD-9612650; GO: response to stimulus (GO:0050896)

Inferred computationally, by protein orthology, from the curated rice pathway; names of forms and residue numbers follow that pathway's proteins.

Sub-pathways:
- Recognition of fungal and bacterial pathogens and immunity response

Genes (sub-pathways included) (8): Ccrd_003313, Ccrd_008172, Ccrd_009619, Ccrd_013521, Ccrd_018089, Ccrd_020479, Ccrd_024628, Ccrd_026182